TRNA-queuosine biosynthesis in Steroidobacter denitrificans

Class: tRNA modification. Proteins placed by automatic annotation (unreviewed entries).

Member: preQ1 synthase (EC 1.7.1.13). Genes: queF (ACG33_09050, A0A127FCB6)
  7-aminomethyl-7-carbaguanine + 2 NADP(+) = 7-cyano-7-carbaguanine + 2 NADPH + 3 H(+) [RHEA:13409]
Member: tRNA-guanosine(34) preQ1 transglycosylase (EC 2.4.2.29). Genes: tgt (ACG33_06525, A0A127F8K0)
  7-aminomethyl-7-carbaguanine + guanosine(34) in tRNA = 7-aminomethyl-7-carbaguanosine(34) in tRNA + guanine [RHEA:24104]
Member: S-adenosylmethionine:tRNA ribosyltransferase-isomerase (EC 2.4.99.17). Genes: queA (ACG33_06520, A0A127FAY4)
  7-aminomethyl-7-carbaguanosine(34) in tRNA + S-adenosyl-L-methionine = epoxyqueuosine(34) in tRNA + adenine + L-methionine + 2 H(+) [RHEA:32155]
Member: epoxyqueuosine reductase (EC 1.17.99.6). Genes: queG (ACG33_04340, A0A127F7H0)
  epoxyqueuosine(34) in tRNA + AH2 = queuosine(34) in tRNA + A + H2O [RHEA:32159]
